Organism: Selaginella moellendorffii
Source: MapMan bin assignment (PLAZA 5.0)

Genes assigned to this bin (1):
- SMO239G0161

MapMan bin: Lipid metabolism > galactolipid and sulfolipid biosynthesis > UDP-sulfoquinovose synthase
Identifier: 5.3.6
Parent bin: Lipid metabolism > galactolipid and sulfolipid biosynthesis
